A KEGG organism pathway
Organism: Vibrio breoganii (Prokaryotes > Bacteria > other Gammaproteobacteria > Vibrio)
Projected from a reference pathway through KEGG orthologs, so not all of it need apply to this organism.

[Reactions]
* Trinitrotoluene => 4-Hydroxylamino-2,6-dinitrotoluene. Trinitrotoluene + 2 NADPH + 2 H+ <=> 4-Hydroxylamino-2,6-dinitrotoluene + 2 NADP+ + H2O (R08014, EC 1.-.-.-). Catalysed by N-ethylmaleimide reductase: A6E01_07785, A6E01_08720.
* Trinitrotoluene => 4-Hydroxylamino-2,6-dinitrotoluene. Trinitrotoluene + 2 NADH + 2 H+ <=> 4-Hydroxylamino-2,6-dinitrotoluene + 2 NAD+ + H2O (R08017, EC 1.-.-.-). Catalysed by N-ethylmaleimide reductase: A6E01_07785, A6E01_08720.
* Trinitrotoluene => 2-Hydroxylamino-4,6-dinitrotoluene. Trinitrotoluene + 2 NADH + 2 H+ <=> 2-Hydroxylamino-4,6-dinitrotoluene + 2 NAD+ + H2O (R08042, EC 1.-.-.-). Catalysed by N-ethylmaleimide reductase: A6E01_07785, A6E01_08720.

This pathway is Nitrotoluene degradation - Vibrio breoganii.
KEGG pathway vbr00633
Class: Metabolism > Xenobiotics biodegradation and metabolism
